# Integrated stress response (ISR) signaling pathway - Kangiella sediminilitoris
KEGG pathway ksd04156
Organism: Kangiella sediminilitoris (Prokaryotes > Bacteria > other Gammaproteobacteria > Kangiella)
Genes are placed on KEGG's reference pathway by orthology. The organism may not use every step.
Class: Cellular Processes > Cell growth and death

Genes:
- KS2013_1315: heat shock protein 90 [K04079]
- KS2013_R003: tRNA-Met [K14230]
- KS2013_R039: tRNA-Met [K14230]
- KS2013_R050: tRNA-Met [K14230]
- KS2013_223: molecular chaperone DnaK [K04043]
- KS2013_2131: molecular chaperone GroEL [K04077; EC 5.6.1.7]
